GDP-L-fucose biosynthesis via de novo pathway in Flexilinea flocculi

Class: Nucleotide-sugar biosynthesis. Proteins placed by automatic annotation (unreviewed entries).

Sub-pathway: GDP-L-fucose from GDP-alpha-D-mannose
Step 2 of 2: GDP-L-fucose synthase (EC 1.1.1.271). Genes: fcl (ATC1_131795, A0A0S7BTG9)
  GDP-beta-L-fucose + NADP(+) = GDP-4-dehydro-alpha-D-rhamnose + NADPH + H(+) [RHEA:18885]
